MapMan bin: RNA biosynthesis > transcriptional regulation > C2C2 transcription factor superfamily
Species: Medicago truncatula
Database: MapMan bin assignment (PLAZA 5.0)
Identifier: 15.5.1
Parent bin: RNA biosynthesis > transcriptional regulation
Child terms with annotated genes: RNA biosynthesis > transcriptional regulation > C2C2 transcription factor superfamily > transcription factor (BBX-DBB) (8); RNA biosynthesis > transcriptional regulation > C2C2 transcription factor superfamily > transcription factor (BBX-CO) (15); RNA biosynthesis > transcriptional regulation > C2C2 transcription factor superfamily > GATA trancription factor families (36); RNA biosynthesis > transcriptional regulation > C2C2 transcription factor superfamily > transcription factor (YABBY) (7); RNA biosynthesis > transcriptional regulation > C2C2 transcription factor superfamily > transcription factor (DOF) (42)

RNA biosynthesis > transcriptional regulation > C2C2 transcription factor superfamily > transcription factor (BBX-DBB) (8):
- Medtr1g023260
- Medtr2g073370
- Medtr2g099010
- Medtr3g113070
- Medtr3g117320
- Medtr4g067320
- Medtr4g071200
- Medtr5g021580

RNA biosynthesis > transcriptional regulation > C2C2 transcription factor superfamily > transcription factor (BBX-CO) (15):
- Medtr1g013450
- Medtr1g109350
- Medtr1g110870
- Medtr2g088900
- Medtr3g082630
- Medtr3g105710
- Medtr4g127420
- Medtr4g128930
- Medtr5g069480
- Medtr5g072780
- Medtr7g018170
- Medtr7g032240
- Medtr7g083540
- Medtr7g108150
- Medtr8g104190

RNA biosynthesis > transcriptional regulation > C2C2 transcription factor superfamily > GATA trancription factor families (36):
Medtr1g006650, Medtr1g016170, Medtr1g016200, Medtr1g046680, Medtr1g094930, Medtr1g116010, Medtr2g038720, Medtr2g094600, Medtr3g100040, Medtr3g100050, Medtr3g109760, Medtr3g117380, Medtr4g008070, Medtr4g008090, Medtr4g058910, Medtr4g071590, Medtr4g093730, Medtr4g099410, Medtr4g121110, Medtr4g126350, Medtr4g471590, Medtr5g007600, Medtr5g013370, Medtr5g020230, Medtr5g021340,
Medtr5g066510, Medtr6g032830, Medtr7g085410, Medtr7g112330, Medtr7g445950, Medtr7g445980, Medtr7g446070, Medtr7g446110, Medtr8g013950, Medtr8g076340, Medtr8g077510

RNA biosynthesis > transcriptional regulation > C2C2 transcription factor superfamily > transcription factor (YABBY) (7):
- Medtr4g101660
- Medtr2g087740
- Medtr4g114730
- Medtr4g050300
- Medtr5g034030
- Medtr5g046230
- Medtr4g025900

RNA biosynthesis > transcriptional regulation > C2C2 transcription factor superfamily > transcription factor (DOF) (42):
- Medtr1g055265
- Medtr1g056810
- Medtr1g077600
- Medtr1g115590
- Medtr2g013370
- Medtr2g014060
- Medtr2g014170
- Medtr2g016030
- Medtr2g030030
- Medtr2g059540
- Medtr2g093220
- Medtr2g096740
- Medtr3g077750
- Medtr3g090430
- Medtr3g091820
- Medtr3g435480
- Medtr4g022370
- Medtr4g063780
- Medtr4g082060
- Medtr4g088580
- Medtr4g089095
- Medtr4g109980
- Medtr4g461080
- Medtr5g031440
- Medtr5g041380
- Medtr5g041400
- Medtr5g041420
- Medtr5g041530
- Medtr6g012450
- Medtr6g027450
- Medtr6g027460
- Medtr7g010950
- Medtr7g024670
- Medtr7g059400
- Medtr7g082600
- Medtr7g086780
- Medtr8g015840
- Medtr8g027295
- Medtr8g044220
- Medtr8g068210
- Medtr8g079060
- Medtr8g479350
